Peptidoglycan recycling in Streptomyces afghaniensis 772

Class: Cell wall biogenesis. Proteins placed by automatic annotation (unreviewed entries).

Member: anhydro-N-acetylmuramic acid kinase (EC 2.7.1.170). Genes: anmK (STAFG_8926, S4N907)
  1,6-anhydro-N-acetyl-beta-muramate + ATP + H2O = N-acetyl-D-muramate 6-phosphate + ADP + H(+) [RHEA:24952]
